Pathway: Tyrosine metabolism - Streptomyces griseofuscus
KEGG pathway sgf00350
Organism: Streptomyces griseofuscus (Prokaryotes > Bacteria > Actinomycetota > Streptomyces)
Genes are placed on KEGG's reference pathway by orthology. The organism may not use every step.
Class: Metabolism > Amino acid metabolism

Tyrosine degradation, tyrosine => homogentisate (module M00044, partly present):
(1) L-Tyrosine <=> 3-(4-Hydroxyphenyl)pyruvate. L-Tyrosine + 2-Oxoglutarate <=> 3-(4-Hydroxyphenyl)pyruvate + L-Glutamate (R00734, EC 2.6.1.1, 2.6.1.9). Catalysed by aspartate aminotransferase: HEP81_02700, HEP81_03286; histidinol-phosphate aminotransferase: hisC (HEP81_03944), HEP81_05717, HEP81_05908.
(2) 3-(4-Hydroxyphenyl)pyruvate => Homogentisate. 3-(4-Hydroxyphenyl)pyruvate + Oxygen <=> Homogentisate + CO2 (R02521, EC 1.13.11.27). Catalysed by 4-hydroxyphenylpyruvate dioxygenase: hppD (HEP81_04895).
(3) Homogentisate => 4-Maleylacetoacetate. Homogentisate + Oxygen <=> 4-Maleylacetoacetate (R02519, EC 1.13.11.5). Catalysed by homogentisate 1,2-dioxygenase: hmgA (HEP81_06060).
(4) 4-Maleylacetoacetate => 4-Fumarylacetoacetate. Reaction R03181. No gene is listed for this step.
(5) 4-Fumarylacetoacetate => Acetoacetate + Fumarate. Acetoacetate + Fumarate <=> 4-Fumarylacetoacetate + H2O (R01364, EC 3.7.1.2). Catalysed by fumarylacetoacetase: fahA (HEP81_03342).

Further reactions:
* L-Tyrosine => 3,4-Dihydroxy-L-phenylalanine. L-Tyrosine + Oxygen <=> 3,4-Dihydroxy-L-phenylalanine + H2O (R00731, EC 1.14.18.1). Catalysed by tyrosinase: HEP81_05088.
* 5,6-Dihydroxyindole => Indole-5,6-quinone. 2 5,6-Dihydroxyindole + Oxygen <=> 2 Indole-5,6-quinone + 2 H2O (R04884, EC 1.14.18.1). Catalysed by tyrosinase: HEP81_05088.
* Maleylpyruvate <=> 3-Fumarylpyruvate (R03868, EC 5.2.1.4). Catalysed by maleylpyruvate isomerase: HEP81_05829, HEP81_06820, HEP81_07604.
* 4-Hydroxyphenylacetaldehyde => 4-Hydroxyphenylethanol. 4-Hydroxyphenylethanol + NAD+ <=> 4-Hydroxyphenylacetaldehyde + NADH + H+ (R04304, EC 1.1.1.90). Catalysed by aryl-alcohol dehydrogenase: HEP81_07465.
* L-Tyrosine => Dopaquinone. 3,4-Dihydroxy-L-phenylalanine + L-Tyrosine + Oxygen <=> Dopaquinone + 3,4-Dihydroxy-L-phenylalanine + H2O (R02078, EC 1.14.18.1). Catalysed by tyrosinase: HEP81_05088.
* Succinate semialdehyde => Succinate. Succinate semialdehyde + NAD+ + H2O <=> Succinate + NADH + H+ (R00713, EC 1.2.1.16). Catalysed by succinate-semialdehyde dehydrogenase / glutarate-semialdehyde dehydrogenase: HEP81_03177, HEP81_06604.
* Succinate semialdehyde => Succinate. Succinate semialdehyde + NADP+ + H2O <=> Succinate + NADPH + H+ (R00714, EC 1.2.1.16, 1.2.1.79). Catalysed by succinate-semialdehyde dehydrogenase / glutarate-semialdehyde dehydrogenase: HEP81_03177, HEP81_06604.
* 3,4-Dihydroxyphenylethyleneglycol <=> 3,4-Dihydroxymandelaldehyde. 3,4-Dihydroxyphenylethyleneglycol + NAD+ <=> 3,4-Dihydroxymandelaldehyde + NADH + H+ (R04880, EC 1.1.1.1). Catalysed by S-(hydroxymethyl)glutathione dehydrogenase / alcohol dehydrogenase: HEP81_05449, HEP81_06067; alcohol dehydrogenase, propanol-preferring: HEP81_05067, HEP81_07040.

Compounds on the reference map, across all species:
Pyruvate; Succinate; L-Tyrosine; Fumarate; Phenol; Acetoacetate; Succinate semialdehyde; 3,4-Dihydroxy-L-phenylalanine; Tyramine; Hydroquinone; Homogentisate; L-Noradrenaline; 2,5-Dihydroxybenzoate; 4-Hydroxyphenylacetate; L-Adrenaline; 4-Coumarate; Dopaquinone; 4-Maleylacetoacetate; 3,5-Diiodo-L-tyrosine; 4-Fumarylacetoacetate; 3,4-Dihydroxyphenylacetate; 3-(4-Hydroxyphenyl)pyruvate; Maleic acid; L-Dopachrome; Thyroxine; Rosmarinate; Maleylpyruvate; N-Methyltyramine; Triiodothyronine; 3-Fumarylpyruvate; 3-Iodo-L-tyrosine; 2-Oxohept-3-enedioate; 4-Chlorophenylacetate; Dopamine; 4-Hydroxyphenylacetaldehyde; (R)-3-(4-Hydroxyphenyl)lactate; 3,4-Dihydroxyphenylacetaldehyde; 3-(3,4-Dihydroxyphenyl)pyruvate; 5-Carboxy-2-oxohept-3-enedioate; 5,6-Dihydroxyindole-2-carboxylate; 5-Carboxymethyl-2-hydroxymuconate; 3-Amino-3-(4-hydroxyphenyl)propanoate; 2-Hydroxy-5-carboxymethylmuconate semialdehyde; 4-(L-Alanin-3-yl)-2-hydroxy-cis,cis-muconate 6-semialdehyde; 5-(L-Alanin-3-yl)-2-hydroxy-cis,cis-muconate 6-semialdehyde; 4-Hydroxyphenylacetyl-CoA; 2-Hydroxy-3-(4-hydroxyphenyl)propenoate; 3,4-Dihydroxyphenylethyleneglycol; 3,4-Dihydroxymandelaldehyde; 5,6-Dihydroxyindole; Indole-5,6-quinone; 3,4-Dihydroxymandelate; 3-Methoxy-4-hydroxyphenylacetaldehyde; Homovanillate; 3-Methoxy-4-hydroxyphenylglycolaldehyde; 3-Methoxy-4-hydroxymandelate; Gentisate aldehyde; 3-Methoxytyramine; L-Metanephrine; L-Normetanephrine; 3-Hydroxyphenylacetate; 3-Methoxy-4-hydroxyphenylethyleneglycol; 4-Hydroxyphenylacetylglutamic acid; p-Hydroxyphenylacetylglycine; 2-Hydroxyhepta-2,4-dienedioate; 2-Carboxy-2,3-dihydro-5,6-dihydroxyindole; 4-Hydroxyphenylethanol; Salidroside; Stizolobate; Stizolobinate; Hordenine; 2,4-Dihydroxyhept-2-enedioate; 3,4-Dihydroxyphenylpropanoate; Cysteinyldopa; Phaeomelanin; Eumelanin; 5,6-Indolequinone-2-carboxylic acid; (R)-3-(3,4-Dihydroxyphenyl)lactate; Atromentin

Related pathways:
* Citrate cycle (TCA cycle); Phenylalanine metabolism; Phenylalanine, tyrosine and tryptophan biosynthesis; Pyruvate metabolism; Dioxin degradation; Butanoate metabolism
